Organism: Acinetobacter kookii. Proteins placed by automatic annotation (unreviewed entries).

Sub-pathway: AMP from ADP
Step 1 of 1: adenylate kinase (EC 2.7.4.3). Genes: adk (SAMN05421732_106105, A0A1G6LCN4)
  AMP + ATP = 2 ADP [RHEA:12973]

Pathway: AMP biosynthesis via salvage pathway (purine metabolism) in Acinetobacter kookii.
